Organism: Actinoalloteichus hoggarensis. Proteins placed by automatic annotation (unreviewed entries).

Sub-pathway: 2-amino-4-hydroxy-6-hydroxymethyl-7,8-dihydropteridine diphosphate from 7,8-dihydroneopterin triphosphate
Step 3 of 4: dihydroneopterin aldolase (EC 4.1.2.25). Genes: folB (AHOG_01555, A0A221VWP8)
  7,8-dihydroneopterin = 6-hydroxymethyl-7,8-dihydropterin + glycolaldehyde [RHEA:10540]
Step 4 of 4: 2-amino-4-hydroxy-6-hydroxymethyldihydropteridine diphosphokinase (EC 2.7.6.3). Genes: sulD (AHOG_01560, A0A221VWY3)
  6-hydroxymethyl-7,8-dihydropterin + ATP = (7,8-dihydropterin-6-yl)methyl diphosphate + AMP + H(+) [RHEA:11412]

Sub-pathway: 7,8-dihydrofolate from 2-amino-4-hydroxy-6-hydroxymethyl-7,8-dihydropteridine diphosphate and 4-aminobenzoate
Step 1 of 2: dihydropteroate synthase (EC 2.5.1.15). Genes: folP1 (AHOG_01550, A0A221VWT1)
  (7,8-dihydropterin-6-yl)methyl diphosphate + 4-aminobenzoate = 7,8-dihydropteroate + diphosphate [RHEA:19949]

Pathway: tetrahydrofolate biosynthesis (cofactor biosynthesis) in Actinoalloteichus hoggarensis.
